Organism: Homo sapiens
Modification: phosphorylation
Evidence: text mining, prediction, high-throughput screens or automatic expansion of pathway diagrams; not curated as such by hand; the effect may be indirect

Proteins and sites reported downstream:
- CTLA4: Tyr201 [Li2012]
- EPOR: Tyr426 [Li2012]; Tyr454 [Li2012]; Tyr456 [Li2012]; Tyr489 [Li2012]
- IFNAR1: Tyr466 [Li2012, REACH; PMID 25386349]; Tyr481 [Li2012]
- IL6ST: Tyr759 [Li2012]; Tyr767 [Li2012]; Tyr814 [Li2012]; Tyr905 [Li2012]; Tyr915 [Li2012]
- IL7R: Tyr449 [REACH; PMID 27729062]
- RACK1: Tyr194 [Li2012]
- RAF1: Tyr341 [BEL-Large-Corpus; PMID 16170185]
- SOCS3: Tyr204 [REACH; PMID 25682267]; Tyr221 [REACH; PMID 25682267]
- STAT6: Tyr641 [REACH, Sparser; PMID 22000020, 30532138]

Upstream protein: JAK1
Protein name: Tyrosine-protein kinase JAK1